A KEGG organism pathway
Organism: Buceros rhinoceros silvestris (rhinoceros hornbill) (Eukaryotes > Animals > Birds > other Telluraves)
Derived from the reference map by orthology, which does not show that the pathway is active here.

Interactions and regulation (reference wiring, genes placed by orthology)
Acetylcholine activates CHRM2 group (CHRM2, CHRM3, CHRM4, CHRM5).
L-Adrenaline/L-Noradrenaline activates ADRA1A group (ADRA1A, ADRA1B, ADRA1D, ADRA2A, ADRA2C, ADRB1, ADRB2).
Dopamine activates DRD1 group (DRD1, DRD2, DRD3, DRD5, 104489542 [DRD5], 104497571 [DRD5]).
POMC activates MC2R group (MC2R, MC3R, MC4R, MC5R).
F2 group (F2, PLG, 104494060 [PRSS1_2_3], 104499200 [PLG], 104495491 [CTSG], 104498395 [GZMA]) activates F2R group (F2R, F2RL1, F2RL2, F2RL3).
104501535 [UTS2] activates UTS2R/104497230 [UTS2R]/104500127 [UTS2R].
Anandamide/2-Arachidonoylglycerol activates CNR1/CNR2.
2-Acetyl-1-alkyl-sn-glycero-3-phosphocholine activates PTAFR.
IAPP/104502240 [CALC] activates CALCR/CALCRL.
CRH/UCN3 activates 104488910 [CRHR1].
Calcitonin activates CALCR/CALCRL.
LYPD6/LYPD6B activates CHRNA1 group (CHRNA1, CHRNA3, CHRNA4, CHRNA5, CHRNA6, CHRNA9, CHRNB3, CHRNB4, CHRND, CHRNG, 104500476 [CHRNA2], 104488219 [CHRNA7], 104495197 [CHRNA10]).
N-Acetylaspartylglutamate activates GRIN1 group (GRIN1, GRIN2A, GRIN2B, GRIN2C, GRIN3A).
4-Aminobutanoate activates GABRA5 group (GABRA5, GABRA6, GABRA1, GABRA2, GABRD, GABRG1, GABRG2, GABRP, GABRR3, GABRR1, GABRR2, 104494953 [GABRA], 104499592 [GABRA], 104487913 [GABRB], 104490573 [GABRB], 104499303 [GABRB], 104501504 [GABRE], 104495754 [GABRP], 104498856 [GABRQ]).
Acetylcholine activates CHRNA1 group.
Serotonin activates HTR1A group (HTR1A, HTR1E, HTR1D, HTR1F, HTR1B, HTR2B, HTR2C, HTR2A, HTR4, HTR5A, HTR6, 104491656 [HTR5], 104492371 [HTR7], 104499254 [HTR7]).
Histamine activates HRH1 group (HRH1, HRH2, HRH3, 104488512 [HRH2], 104496669 [HRH3]).
Tyramine/Tryptamine/Octopamine activates TAAR1/TAAR2.
NMU activates NMUR1/NMUR2.
NPVF activates NPFFR1/NPFFR2.
PRLH activates PRLHR/104494393 [PRLHR].
PMCH activates MCHR1.
GNRH1 activates GNRHR.
TRH activates TRHR.
GCG/104489490 [GCG] activates GLP2R.
ATP/UTP/ADP activates P2RX1/104501006 [P2RX4]/104498354 [P2RX5].
L-Glutamate activates GRIA1 group (GRIA1, GRIA2, GRIA3, GRIA4, GRIK1, GRIN1, GRIN2A, GRIN2B, GRIN2C, GRIN3A, 104493306 [GRIK3], 104490629 [GRIK4]).
L-Aspartate activates GRIA1 group.
L-Cysteate activates GRIA1 group.
L-Homocysteic acid activates GRIA1 group.
AGT activates AGTR1/AGTR2.
NPY activates NPY1R group (NPY1R, NPY2R, NPY5R, 104502092 [NPY2R], 104498706 [NPY4R], 104490441 [NPY6R], 104494861 [GPR83], 104501472 [GPR83]).
FSHB/CGA activates FSHR.
CGA activates LHCGR.
TSHB/CGA activates 104489689 [TSHR].
Melatonin activates MTNR1A/104490440 [MTNR1A]/104501473 [MTNR1B].
1-Acyl-sn-glycerol 3-phosphate activates LPAR4 group (LPAR4, LPAR1, LPAR2, LPAR3).
PTH activates PTH1R.
Glycine activates GLRA4 group (GLRA4, GLRB, 104491236 [GLRA2], 104499212 [GLRA3]).
beta-Alanine activates GLRA4 group.
Taurine activates GLRA4 group.
N-Arachidonyldopamine activates TRPV1.
GRP activates NMBR/GRPR/BRS3.
KNG1 activates BDKRB1/BDKRB2.
C3 activates 104499152 [C3AR1].
Bombesin activates NMBR/GRPR/BRS3.
POMC/PENK activates OPRD1 group (OPRD1, OPRK1, OPRM1, OPRL1).
QRFP activates QRFPR.
Morphine activates OPRD1 group.
Endomorphin-1/Endomorphin-2 activates OPRD1 group.
Prostaglandin E2 activates PTGER2/PTGER3/PTGER4.
Sphingosine 1-phosphate/Sphinganine 1-phosphate activates S1PR1/S1PR3/S1PR4.
Leukotriene B4 activates 104490472 [LTB4R1]/104492379 [LTB4R1].
104491283 [VIP] activates VIPR1 group (VIPR1, VIPR2, 104489121 [VIPR1], 104493178 [VIPR1]).
N-Oleoyldopamine activates TRPV1.
Anandamide activates TRPV1.
Porphyrin activates TSPO2.
Palmitoylethanolamide activates TRPV1.
CCK activates CCKAR.
104491781 [OXT] activates OXTR.
SST activates SSTR1 group (SSTR1, SSTR2, SSTR3, SSTR4, SSTR5).
Prostaglandin F2alpha activates PTGFR.
AGT activates MAS1.
INSL5/104490704 [RLN3] activates RXFP1/RXFP3/104491076 [RXFP2].
L-Glutamate/L-Aspartate/L-Cysteate activates GRM1 group (GRM1, GRM2, GRM3, GRM5, GRM7, 104494432 [GRM4], 104495822 [GRM8]).
104498703 [GH] activates GHR.
Cortisol activates NR3C1.
Triiodothyronine/Thyroxine activates 104489970 [THRB].
104493451 [EDN1]/104498140 [EDN2] activates EDNRA/EDNRB/104495799 [EDNRB].
GAL activates GALR1 group (GALR1, GALR2, 104497400 [GALR1], 104498319 [GALR3]).
Adenosine activates ADORA1 group (ADORA1, ADORA2B, ADORA3, 104490414 [ADORA2A]).
ATP/UTP/ADP activates P2RY2 group (P2RY2, P2RY1, P2RY6, LPAR6, LPAR4, P2RY14, P2RY8, P2RY13, 104494801 [P2RY4], 104494996 [LPAR6], 104492117 [P2RY10], 104492118 [P2RY10], 104496561 [CXCR8], 104496562 [CXCR8], 104496563 [CXCR8]).
Leukotriene C4/Leukotriene D4/Leukotriene E4 activates CYSLTR1/CYSLTR2.
4-Aminobutanoate activates GPR156.
PRL/104488524 [PRL] activates PRLR.
Progesterone activates 104499859 [PGRMC1_2].
Progesterone activates PAQR9.
Progesterone activates the complex of 104499859 [PGRMC1_2] + TMEM97.

Genes
CHRM2 (104490548): muscarinic acetylcholine receptor M2 [K04130]
CHRM3 (104493566): muscarinic acetylcholine receptor M3 [K04131]
CHRM4 (104499380): muscarinic acetylcholine receptor M4 [K04132]
CHRM5 (104497246): muscarinic acetylcholine receptor M5 [K04133]
ADRA1A (104501495): alpha-1A adrenergic receptor [K04135]
ADRA1B (104501249): alpha-1B adrenergic receptor [K04136]
ADRA1D (104493931): alpha-1D adrenergic receptor [K04137]
ADRA2A (104500533): alpha-2A adrenergic receptor [K04138]
ADRA2C (104497377): alpha-2C adrenergic receptor [K04140]
ADRB1 (104497776): LOW QUALITY PROTEIN: beta-1 adrenergic receptor [K04141]
ADRB2 (104498313): beta-2 adrenergic receptor [K04142]
DRD1 (104493857): D(1A) dopamine receptor [K04144]
DRD2 (104495140): D(2) dopamine receptor isoform X1 [K04145]
DRD3 (104496577): D(3) dopamine receptor [K04146]
DRD5 (104488079): D(1B) dopamine receptor [K05840]
104489542: LOW QUALITY PROTEIN: D(1) dopamine receptor-like [K05840]
104497571: D(1C) dopamine receptor-like [K05840]
HRH1 (104493447): histamine H1 receptor [K04149]
104488512: octopamine receptor-like [K04150]
HRH2 (104494092): histamine H2 receptor [K04150]
HRH3 (104492441): histamine H3 receptor [K04151]
104496669: histamine H3 receptor-like [K04151]
HTR1A (104494510): 5-hydroxytryptamine receptor 1A [K04153]
HTR1E (104494888): 5-hydroxytryptamine receptor 1E [K04153]
HTR1D (104497321): 5-hydroxytryptamine receptor 1D [K04153]
HTR1F (104497406): 5-hydroxytryptamine receptor 1F [K04153]
HTR1B (104498770): 5-hydroxytryptamine receptor 1B [K04153]
HTR2B (104492536): 5-hydroxytryptamine receptor 2B [K04157]
HTR2C (104493124): 5-hydroxytryptamine receptor 2C [K04157]
HTR2A (104496286): 5-hydroxytryptamine receptor 2A [K04157]
HTR4 (104500793): 5-hydroxytryptamine receptor 4 [K04160]
104491656: LOW QUALITY PROTEIN: 5-hydroxytryptamine receptor 5B-like [K04161]
HTR5A (104497370): 5-hydroxytryptamine receptor 5A [K04161]
HTR6 (104496298): LOW QUALITY PROTEIN: 5-hydroxytryptamine receptor 6 [K04162]
104492371: 5-hydroxytryptamine receptor 7-like [K04163]
104499254: 5-hydroxytryptamine receptor 7-like [K04163]
TAAR1 (104498410): trace amine-associated receptor 1 [K05051]
TAAR2 (104498421): LOW QUALITY PROTEIN: trace amine-associated receptor 2 [K05051]
AGT (104496464): angiotensinogen [K09821]
AGTR1 (104491203): type-1 angiotensin II receptor [K04166]
AGTR2 (104496618): type-2 angiotensin II receptor [K04167]
GRP (104497883): gastrin-releasing peptide [K05224]
NMBR (104489168): neuromedin-B receptor [K04168]
GRPR (104488898): gastrin-releasing peptide receptor [K04169]
BRS3 (104487831): bombesin receptor subtype-3 [K04170]
KNG1 (104491278): LOW QUALITY PROTEIN: kininogen-1 [K03898]
BDKRB1 (104492661): B1 bradykinin receptor [K03915]
BDKRB2 (104501883): B2 bradykinin receptor [K03916]
C3 (104496002): complement C3 [K03990]
104499152: C3a anaphylatoxin chemotactic receptor-like [K04009]
C5 (104489877): complement C5 [K03994]
CCK (104490885): cholecystokinin [K05226]
CCKAR (104494975): cholecystokinin receptor type A [K04194]
104493451: endothelin-1-like [K16366]
104498140: endothelin-2-like [K16367]
EDNRA (104498794): endothelin-1 receptor isoform X1 [K04197]
EDNRB (104489711): endothelin B receptor [K04198]
104495799: endothelin B receptor-like [K04198]
GAL (104499954): galanin peptides isoform X1 [K05244]
104497400: LOW QUALITY PROTEIN: galanin receptor type 1-like [K04230]
GALR1 (104497672): galanin receptor type 1 [K04230]
GALR2 (104496436): galanin receptor type 2 [K04231]
104498319: galanin receptor type 3-like [K04232]
GHSR (104499170): growth hormone secretagogue receptor type 1 [K04284]
POMC (104498066): pro-opiomelanocortin [K05228]
MC2R (104494950): adrenocorticotropic hormone receptor [K04200]
MC3R (104490228): melanocortin receptor 3 [K04201]
MC4R (104492697): melanocortin receptor 4 [K04202]
MC5R (104498870): melanocortin receptor 5 [K04203]
NMU (104496144): neuromedin-U [K05249]
NMUR1 (104494244): neuromedin-U receptor 1 [K05052]
NMUR2 (104494243): neuromedin-U receptor 2 [K05053]
NPVF (104488559): pro-FMRFamide-related neuropeptide VF [K25692]
NPFFR1 (104494411): neuropeptide FF receptor 1 [K04240]
NPFFR2 (104497154): neuropeptide FF receptor 2 [K08375]
NPSR1 (104499258): neuropeptide S receptor [K08376]
NPY (104497431): LOW QUALITY PROTEIN: pro-neuropeptide Y [K05232]
NPY1R (104488576): neuropeptide Y receptor type 1 [K04204]
NPY2R (104495322): neuropeptide Y receptor type 2 [K04205]
104502092: neuropeptide Y receptor type 2-like [K04205]
104498706: neuropeptide Y receptor type 4-like [K04206]
NPY5R (104495638): neuropeptide Y receptor type 5 [K04207]
104490441: neuropeptide Y receptor type 6-like [K04208]
104494861: probable G-protein coupled receptor 83 [K04210]
104501472: probable G-protein coupled receptor 83 [K04210]
NPBWR1 (104493272): LOW QUALITY PROTEIN: neuropeptides B/W receptor type 1 [K05268]
NPBWR2 (104492000): neuropeptides B/W receptor type 2 [K08377]
NTS (104500032): neurotensin/neuromedin N [K05235]
PENK (104500412): proenkephalin-A [K18832]
OPRD1 (104500913): delta-type opioid receptor [K04213]
OPRK1 (104493273): kappa-type opioid receptor [K04214]
OPRM1 (104490872): mu-type opioid receptor [K04215]
OPRL1 (104491999): nociceptin receptor [K04216]
OGFR (104489863): opioid growth factor receptor [K27951]
104491640: opioid growth factor receptor-like protein 1 [K27951]
QRFP (104492996): orexigenic neuropeptide QRFP [K25693]
QRFPR (104491858): pyroglutamylated RFamide peptide receptor [K08378]
104490485: orexin receptor type 2-like [K04239]
104491781: neurophysin 1-like [K05243]
OXTR (104502401): oxytocin receptor [K04229]
SST (104488964): somatostatin [K05237]
SSTR1 (104489280): somatostatin receptor type 1 [K04217]
SSTR2 (104498994): somatostatin receptor type 2 [K04218]
SSTR3 (104490599): somatostatin receptor type 3 [K04219]
SSTR4 (104491792): somatostatin receptor type 4 [K04220]
SSTR5 (104490914): somatostatin receptor type 5 [K04221]
TACR1 (104498307): substance-P receptor [K04222]
TACR2 (104499485): substance-K receptor [K04223]
TACR3 (104497307): neuromedin-K receptor [K04224]
104501535: urotensin-2-like [K05248]
UTS2R (104496896): urotensin-2 receptor [K04241]
104497230: urotensin-2 receptor-like [K04241]
104500127: urotensin-2 receptor-like [K04241]
AVPR1B (104490527): vasopressin V1b receptor [K04227]
104496484: [Arg8]-vasotocin receptor-like [K04228]
F2 (104501080): prothrombin [K01313; EC 3.4.21.5]
104495491: LOW QUALITY PROTEIN: mast cell protease 1A-like [K01319; EC 3.4.21.20]
104498395: LOW QUALITY PROTEIN: granzyme A-like [K01352; EC 3.4.21.78]
PLG (104499199): plasminogen [K01315; EC 3.4.21.7]
104499200: plasminogen-like [K01315; EC 3.4.21.7]
104494060: kallikrein-14-like [K01312; EC 3.4.21.4]
F2R (104490498): proteinase-activated receptor 1 [K03914]
F2RL1 (104497266): proteinase-activated receptor 2 [K04234]
F2RL2 (104490865): proteinase-activated receptor 3 [K04235]
F2RL3 (104497111): proteinase-activated receptor 4 [K04236]
PRLH (104495499): prolactin-releasing peptide [K05269]
104494393: prolactin-releasing peptide receptor-like [K04314]
PRLHR (104499612): prolactin-releasing peptide receptor [K04314]
PMCH (104499194): pro-MCH [K05229]
MCHR1 (104490989): melanin-concentrating hormone receptor 1 [K04320]
FSHB (104489786): follitropin subunit beta [K05250]
CGA (104496225): glycoprotein hormones alpha chain [K08522]
FSHR (104491231): follicle-stimulating hormone receptor [K04247]
LHCGR (104495110): LOW QUALITY PROTEIN: lutropin-choriogonadotropic hormone receptor [K04248]
TSHB (104498882): thyrotropin subunit beta [K05251]
104489689: thyrotropin receptor-like [K04249]
PTGER2 (104498761): prostaglandin E2 receptor EP2 subtype [K04259]
PTGER3 (104489462): prostaglandin E2 receptor EP3 subtype [K04260]
PTGER4 (104488622): prostaglandin E2 receptor EP4 subtype [K04261]
PTGFR (104500207): prostaglandin F2-alpha receptor isoform X1 [K04262]
ADORA1 (104493414): adenosine receptor A1 [K04265]
104490414: adenosine receptor A2a-like [K04266]
ADORA2B (104499062): adenosine receptor A2b [K04267]
ADORA3 (104489057): adenosine receptor A3 [K04268]
P2RY2 (104494913): P2Y purinoceptor 2 [K04269]
P2RY1 (104497974): P2Y purinoceptor 1 isoform X1 [K04270]
104494801: P2Y purinoceptor 4-like [K04271]
P2RY6 (104492262): P2Y purinoceptor 6 [K04272]
104494996: lysophosphatidic acid receptor 6-like [K04273]
LPAR6 (104501872): lysophosphatidic acid receptor 6 [K04273]
104492117: putative P2Y purinoceptor 10 [K04274]
104492118: putative P2Y purinoceptor 10 [K04274]
P2RY14 (104499654): P2Y purinoceptor 14 [K04299]
P2RY8 (104492636): P2Y purinoceptor 8 [K08386]
P2RY13 (104499655): P2Y purinoceptor 13 [K08388]
104496561: G-protein coupled receptor 35-like [K04276]
104496562: G-protein coupled receptor 35-like [K04276]
104496563: G-protein coupled receptor 35-like [K04276]
CNR1 (104501110): cannabinoid receptor 1 isoform X1 [K04277]
CNR2 (104492628): cannabinoid receptor 2 [K04278]
PTAFR (104488208): platelet-activating factor receptor [K04279]
GNRH1 (104490754): progonadoliberin-1 [K05252]
GNRHR (104492255): gonadotropin-releasing hormone receptor [K04280]
TRH (104496749): thyrotropin releasing hormone [K05253]
TRHR (104502139): thyrotropin-releasing hormone receptor [K04282]
104490440: melatonin receptor type 1C [K04285]
MTNR1A (104497761): melatonin receptor type 1A [K04285]
104501473: melatonin receptor type 1B [K04286]
LPAR1 (104496397): lysophosphatidic acid receptor 1 [K04289]
LPAR2 (104494473): lysophosphatidic acid receptor 2 [K04291]
LPAR3 (104493634): lysophosphatidic acid receptor 3 [K04294]
LPAR4 (104492115): lysophosphatidic acid receptor 4 [K04275]
S1PR1 (104488835): sphingosine 1-phosphate receptor 1 [K04288]
S1PR3 (104495385): sphingosine 1-phosphate receptor 3 [K04290]
S1PR4 (104495490): sphingosine 1-phosphate receptor 4 [K04293]
104490472: leukotriene B4 receptor 1-like [K04296]
104492379: leukotriene B4 receptor 1-like [K04296]
MAS1 (104499169): proto-oncogene Mas [K04303]
104490704: insulin-like peptide INSL6 [K22000]
INSL5 (104500983): insulin-like peptide INSL5 [K22001]
RXFP1 (104497077): relaxin receptor 1 [K04306]
104491076: relaxin receptor 1-like [K04307]
RXFP3 (104492482): relaxin-3 receptor 1 [K08397]
CYSLTR1 (104497115): cysteinyl leukotriene receptor 1 [K04322]
CYSLTR2 (104491271): cysteinyl leukotriene receptor 2 [K04323]
104502240: calcitonin isoform X1 [K12332]
IAPP (104498889): islet amyloid polypeptide [K08039]
CALCR (104500120): calcitonin receptor [K04576]
CALCRL (104498506): calcitonin gene-related peptide type 1 receptor [K04577]
CRH (104494699): corticoliberin [K05256]
UCN3 (104498049): urocortin-3 [K05257]
104488910: corticotropin-releasing factor receptor 1 [K04578]
GIP (104499834): gastric inhibitory polypeptide [K05258]
104489490: glucagon-like [K05259]
GCG (104493607): glucagon [K05259]
GLP2R (104494166): glucagon-like peptide 2 receptor [K04582]
GHRHR (104497013): growth hormone-releasing hormone receptor [K04584]
PTH (104489214): parathyroid hormone [K05261]
PTH1R (104498874): parathyroid hormone/parathyroid hormone-related peptide receptor [K04585]
ADCYAP1R1 (104493177): pituitary adenylate cyclase-activating polypeptide type I receptor [K04587]
SCTR (104496921): secretin receptor [K04588]
104491283: VIP peptides [K05264]
104489121: vasoactive intestinal polypeptide receptor 1-like [K04589]
104493178: vasoactive intestinal polypeptide receptor-like [K04589]
VIPR1 (104498453): vasoactive intestinal polypeptide receptor 1 [K04589]
VIPR2 (104496558): vasoactive intestinal polypeptide receptor 2 [K04590]
GRM1 (104495331): metabotropic glutamate receptor 1 [K04603]
GRM2 (104490667): metabotropic glutamate receptor 2 [K04605]
GRM3 (104489657): metabotropic glutamate receptor 3 isoform X1 [K04606]
104494432: metabotropic glutamate receptor 4 [K04607]
GRM5 (104495603): metabotropic glutamate receptor 5 [K04604]
GRM7 (104501927): LOW QUALITY PROTEIN: metabotropic glutamate receptor 7 [K04609]
104495822: metabotropic glutamate receptor 8 [K04610]
GPR156 (104494728): probable G-protein coupled receptor 156 [K04617]
PAQR9 (104501059): LOW QUALITY PROTEIN: progestin and adipoQ receptor family member 9 [K26170]
GRIN1 (104493339): glutamate receptor ionotropic, NMDA 1 [K05208]
GRIN2A (104489009): glutamate receptor ionotropic, NMDA 2A [K05209]
GRIN2B (104499674): glutamate receptor ionotropic, NMDA 2B [K05210]
GRIN2C (104497153): LOW QUALITY PROTEIN: glutamate receptor ionotropic, NMDA 2C [K05211]
GRIN3A (104489687): glutamate receptor ionotropic, NMDA 3A [K05213]
GABRA5 (104490198): gamma-aminobutyric acid receptor subunit alpha-5 [K05175]
GABRA6 (104494019): gamma-aminobutyric acid receptor subunit alpha-6 [K05175]
104494953: gamma-aminobutyric acid receptor subunit alpha-3-like [K05175]
GABRA1 (104495079): gamma-aminobutyric acid receptor subunit alpha-1 [K05175]
GABRA2 (104496481): gamma-aminobutyric acid receptor subunit alpha-2 [K05175]
104499592: gamma-aminobutyric acid receptor subunit alpha-4 [K05175]
104487913: gamma-aminobutyric acid receptor subunit beta-1-like [K05181]
104490573: gamma-aminobutyric acid receptor subunit beta-3 isoform X1 [K05181]
104499303: gamma-aminobutyric acid receptor subunit beta-2-like [K05181]
GABRD (104489939): gamma-aminobutyric acid receptor subunit delta isoform X1 [K05184]
104501504: gamma-aminobutyric acid receptor subunit gamma-4 [K05185]
GABRG1 (104491507): gamma-aminobutyric acid receptor subunit gamma-1 [K05186]
GABRG2 (104502013): gamma-aminobutyric acid receptor subunit gamma-2 [K05186]
GABRP (104494186): gamma-aminobutyric acid receptor subunit pi [K05189]
104495754: gamma-aminobutyric acid receptor subunit pi-like [K05189]
GABRR3 (104487859): gamma-aminobutyric acid receptor subunit rho-3 [K05190]
GABRR1 (104494363): gamma-aminobutyric acid receptor subunit rho-1 [K05190]
GABRR2 (104496125): gamma-aminobutyric acid receptor subunit rho-2 [K05190]
104498856: gamma-aminobutyric acid receptor subunit beta-4 [K05192]
LYPD6 (104495509): ly6/PLAUR domain-containing protein 6 [K25367]
LYPD6B (104491555): ly6/PLAUR domain-containing protein 6B [K25368]
CHRNA1 (104494760): acetylcholine receptor subunit alpha [K04803]
104500476: neuronal acetylcholine receptor subunit alpha-2 [K04804]
CHRNA3 (104498677): LOW QUALITY PROTEIN: neuronal acetylcholine receptor subunit alpha-3 [K04805]
CHRNA4 (104493160): neuronal acetylcholine receptor subunit alpha-4 [K04806]
CHRNA5 (104498678): neuronal acetylcholine receptor subunit alpha-5 [K04807]
CHRNA6 (104499366): neuronal acetylcholine receptor subunit alpha-6 [K04808]
104488219: neuronal acetylcholine receptor subunit alpha-7 [K04809]
CHRNA9 (104490193): neuronal acetylcholine receptor subunit alpha-9 [K04810]
104495197: neuronal acetylcholine receptor subunit alpha-10-like [K04811]
CHRNB3 (104499367): neuronal acetylcholine receptor subunit beta-3 [K04814]
CHRNB4 (104491309): neuronal acetylcholine receptor subunit beta-4 [K04815]
CHRND (104489119): LOW QUALITY PROTEIN: acetylcholine receptor subunit delta [K04816]
CHRNG (104487975): acetylcholine receptor subunit gamma [K04818]
P2RX1 (104492190): P2X purinoceptor 1 [K05215]
104501006: P2X purinoceptor 4-like [K05218]
104498354: P2X purinoceptor 5-like [K05219]
GRIA1 (104488919): glutamate receptor 1 isoform X1 [K05197]
GRIA2 (104496097): glutamate receptor 2 [K05198]
GRIA3 (104498916): glutamate receptor 3 [K05199]
GRIA4 (104491651): glutamate receptor 4 isoform X1 [K05200]
GRIK1 (104491988): glutamate receptor ionotropic, kainate 1 [K05201]
104493306: glutamate receptor ionotropic, kainate 3-like [K05203]
104490629: glutamate receptor ionotropic, kainate 4 [K05204]
GLRA4 (104498582): glycine receptor subunit alpha-4 [K05193]
104491236: glycine receptor subunit alpha-2 [K05194]
104499212: glycine receptor subunit alpha-3 [K05195]
GLRB (104492517): glycine receptor subunit beta isoform X1 [K05196]
TRPV1 (104489511): transient receptor potential cation channel subfamily V member 1 isoform X1 [K05222]
TSPO2 (104491324): translocator protein 2 [K05770]
NR3C1 (104501136): glucocorticoid receptor [K05771]
104498703: somatotropin [K05438]
GHR (104492818): growth hormone receptor [K05080]
104489970: thyroid hormone receptor beta isoform X1 [K08362]
LEPR (104501814): leptin receptor [K05062]
104488524: prolactin-like [K05439]
PRL (104498846): prolactin [K05439]
PRLR (104497722): prolactin receptor isoform X1 [K05081]
104499859: membrane-associated progesterone receptor component 2-like [K17278]
TMEM97 (104488711): transmembrane protein 97 [K26171]

Name of this pathway: Neuroactive ligand-receptor interaction - Buceros rhinoceros silvestris (rhinoceros hornbill)
KEGG pathway brhi04080
Class: Environmental Information Processing > Signaling molecules and interaction
